MapMan bin: External stimuli response > symbiont > symbiosis signalling pathway > NSP1-NSP2 nodulation initiation complex > component NSP1
Species: Acer truncatum
Database: MapMan bin assignment (PLAZA 5.0)
Identifier: 26.10.1.6.1
Parent bin: External stimuli response > symbiont > symbiosis signalling pathway > NSP1-NSP2 nodulation initiation complex

Genes assigned to this bin (2):
- Atru.chr1.3964
- Atru.chr1.3968
